A KEGG organism pathway
Organism: Cupriavidus campinensis (Prokaryotes > Bacteria > Betaproteobacteria > Cupriavidus)
Derived from the reference map by orthology, which does not show that the pathway is active here.

## Interactions and regulation (reference wiring, genes placed by orthology)
  Key: -> activation, -| inhibition, => induced expression, =| repressed expression, --- binding, -+- dissociation, ..> indirect effect, -/- lost interaction, ... state change.
  cheA -> cheY/M5D45_18715 [cheY]; M5D45_18780 [cheB]/M5D45_27835 [cheB]; M5D45_21145 [cheV] (phosphorylation)
  M5D45_18780 [cheB]/M5D45_27835 [cheB] -> M5D45_17750 [mcp] group (M5D45_17750 [mcp], M5D45_18325 [mcp], M5D45_18730 [mcp], M5D45_19215 [mcp], M5D45_19555 [mcp], M5D45_21530 [mcp], M5D45_21610 [mcp], M5D45_25970 [mcp], M5D45_28070 [mcp], M5D45_28455 [mcp], M5D45_09690 [tsr], M5D45_18705 [tsr]); M5D45_18725 [aer] (demethylation, inhibition)
  M5D45_18725 [aer] -> the complex of M5D45_18720 [cheW]/M5D45_18765 [cheW] + cheA
  M5D45_17750 [mcp] group -> the complex of M5D45_18720 [cheW]/M5D45_18765 [cheW] + cheA
  cheY/M5D45_18715 [cheY] ..> the complex of fliN + fliM + fliG
  the complex of fliN + fliM + fliG ..> the complex of motA + motB
  cheD -> M5D45_17750 [mcp] group; M5D45_18725 [aer]
  M5D45_18770 [cheR]/M5D45_27840 [cheR] -> M5D45_17750 [mcp] group; M5D45_18725 [aer] (methylation, inhibition)
  cheZ -| cheY/M5D45_18715 [cheY] (dephosphorylation)
  fliN -| cheY/M5D45_18715 [cheY] (dephosphorylation)
  Serine -> M5D45_09690 [tsr]/M5D45_18705 [tsr]
  M5D45_09690 [tsr]/M5D45_18705 [tsr] -> the complex of M5D45_18720 [cheW]/M5D45_18765 [cheW] + cheA

## Genes
  M5D45_17750: Cache 3/Cache 2 fusion domain-containing protein [K03406]
  M5D45_18325: methyl-accepting chemotaxis protein [K03406]
  M5D45_18730: methyl-accepting chemotaxis protein [K03406]
  M5D45_19215: methyl-accepting chemotaxis protein [K03406]
  M5D45_19555: methyl-accepting chemotaxis protein [K03406]
  M5D45_21530: methyl-accepting chemotaxis protein [K03406]
  M5D45_21610: methyl-accepting chemotaxis protein [K03406]
  M5D45_25970: methyl-accepting chemotaxis protein [K03406]
  M5D45_28070: methyl-accepting chemotaxis protein [K03406]
  M5D45_28455: methyl-accepting chemotaxis protein [K03406]
  M5D45_09690: methyl-accepting chemotaxis protein [K05874]
  M5D45_18705: methyl-accepting chemotaxis protein [K05874]
  M5D45_18725: methyl-accepting chemotaxis protein [K03776]
  cheA (M5D45_18760): chemotaxis protein CheA [K03407; EC 2.7.13.3]
  M5D45_18720: chemotaxis protein CheW [K03408]
  M5D45_18765: chemotaxis protein CheW [K03408]
  M5D45_18715: response regulator [K03413]
  cheY (M5D45_18785): chemotaxis response regulator CheY [K03413]
  cheZ (M5D45_18790): protein phosphatase CheZ [K03414]
  M5D45_18780: chemotaxis response regulator protein-glutamate methylesterase [K03412; EC 3.1.1.61, 3.5.1.44]
  M5D45_27835: chemotaxis protein CheB [K03412; EC 3.1.1.61, 3.5.1.44]
  M5D45_21145: chemotaxis protein [K03415]
  cheD (M5D45_18775): chemoreceptor glutamine deamidase CheD [K03411; EC 3.5.1.44]
  M5D45_18770: chemotaxis protein CheR [K00575; EC 2.1.1.80]
  M5D45_27840: protein-glutamate O-methyltransferase CheR [K00575; EC 2.1.1.80]
  fliG (M5D45_19460): flagellar motor switch protein FliG [K02410]
  fliM (M5D45_19255): flagellar motor switch protein FliM [K02416]
  fliN (M5D45_19250): flagellar motor switch protein FliN [K02417]
  motA (M5D45_18750): flagellar motor stator protein MotA [K02556]
  motB (M5D45_18755): flagellar motor protein MotB [K02557]

This pathway is Bacterial chemotaxis - Cupriavidus campinensis.
KEGG pathway ccam02030
Class: Cellular Processes > Cell motility
